Protein biosynthesis > organelle machinery > mitochondrial ribosome > large ribosomal subunit proteome > component mtRPL22
Eucalyptus grandis, MapMan bin assignment (PLAZA 5.0)

Identifier: 17.7.1.1.21
Parent bin: Protein biosynthesis > organelle machinery > mitochondrial ribosome > large ribosomal subunit proteome

Genes assigned to this bin (1):
- LOC104456274 (39S ribosomal protein L22, mitochondrial)
